Organism: Caballeronia calidae. Proteins placed by automatic annotation (unreviewed entries).

Sub-pathway: (S)-ureidoglycolate from allantoate (aminidohydrolase route)
Step 1 of 1: allantoicase (EC 3.5.3.4). Genes: alc (AWB78_02942, A0A158BQ17), alc (AWB78_07195, A0A158EDJ1)
  allantoate + H2O = (S)-ureidoglycolate + urea [RHEA:11016]

Not placed at a step:
Member: ureidoglycolate lyase (EC 4.3.2.3). Genes: allA (AWB78_02943, A0A158BQY9), allA (AWB78_07194, A0A158EEU6)
  (S)-ureidoglycolate = urea + glyoxylate [RHEA:11304]

Pathway: (S)-allantoin degradation (nitrogen metabolism) in Caballeronia calidae.
